A KEGG organism pathway
Organism: Cutibacterium avidum (Prokaryotes > Bacteria > Actinomycetota > Cutibacterium)
Derived from the reference map by orthology, which does not show that the pathway is active here.

Reaction sequence 1:
Step 1: Pimeloyl-[acyl-carrier protein] => 8-Amino-7-oxononanoate. Pimeloyl-[acyl-carrier protein] + L-Alanine <=> 8-Amino-7-oxononanoate + Acyl-carrier protein + CO2 (R10124, EC 2.3.1.47). Catalysed by 8-amino-7-oxononanoate synthase: PALO_01675.
Step 2: New starting compound: Pimeloyl-CoA => 8-Amino-7-oxononanoate. Pimeloyl-CoA + L-Alanine <=> 8-Amino-7-oxononanoate + CoA + CO2 (R03210, EC 2.3.1.47). Catalysed by 8-amino-7-oxononanoate synthase: PALO_01675.
Step 3: 8-Amino-7-oxononanoate => 7,8-Diaminononanoate. S-Adenosyl-L-methionine + 8-Amino-7-oxononanoate <=> S-Adenosyl-4-methylthio-2-oxobutanoate + 7,8-Diaminononanoate (R03231, EC 2.6.1.62). Catalysed by adenosylmethionine---8-amino-7-oxononanoate aminotransferase: PALO_06210.
Step 4: 7,8-Diaminononanoate => Dethiobiotin. ATP + 7,8-Diaminononanoate + CO2 <=> ADP + Orthophosphate + Dethiobiotin (R03182, EC 6.3.3.3). Catalysed by dethiobiotin synthetase: PALO_06205.
Step 5: Dethiobiotin => Biotin. Dethiobiotin + Sulfur donor + 2 S-Adenosyl-L-methionine + 2 e- + 2 H+ <=> Biotin + 2 L-Methionine + 2 5'-Deoxyadenosine (R01078, EC 2.8.1.6). Catalysed by biotin synthase: PALO_04055.

Further reactions:
- Malonyl-[acp] methyl ester => 3-Ketoglutaryl-[acp] methyl ester. Malonyl-[acp] methyl ester + Malonyl-[acyl-carrier protein] <=> 3-Ketoglutaryl-[acp] methyl ester + CO2 + Acyl-carrier protein (R10115, EC 2.3.1.179). Catalysed by 3-oxoacyl-[acyl-carrier-protein] synthase II: PALO_06140.
- Glutaryl-[acp] methyl ester => 3-Ketopimeloyl-[acp] methyl ester. Glutaryl-[acp] methyl ester + Malonyl-[acyl-carrier protein] <=> 3-Ketopimeloyl-[acp] methyl ester + CO2 + Acyl-carrier protein (R10119, EC 2.3.1.179). Catalysed by 3-oxoacyl-[acyl-carrier-protein] synthase II: PALO_06140.
- 8-Amino-7-(carboxyamino)nonanoate => Dethiobiotin. 8-Amino-7-(carboxyamino)nonanoate + ATP <=> Dethiobiotin + ADP + Orthophosphate (R12934, EC 6.3.3.3). Catalysed by dethiobiotin synthetase: PALO_06205.
- Biotin => Biotinyl-5'-AMP. ATP + Biotin <=> Diphosphate + Biotinyl-5'-AMP (R01074, EC 6.3.4.15). Catalysed by BirA family transcriptional regulator, biotin operon repressor / biotin---[acetyl-CoA-carboxylase] ligase: PALO_02420.
- Biotinyl-5'-AMP => Holo-[carboxylase]. Biotinyl-5'-AMP + Apo-[carboxylase] <=> AMP + Holo-[carboxylase] (R05145, EC 6.3.4.15). Catalysed by BirA family transcriptional regulator, biotin operon repressor / biotin---[acetyl-CoA-carboxylase] ligase: PALO_02420.

Name of this pathway: Biotin metabolism - Cutibacterium avidum
KEGG pathway pra00780
Class: Metabolism > Metabolism of cofactors and vitamins

Biotin (vitamin H or vitamin B7) is the essential cofactor of biotin-dependent carboxylases, such as pyruvate carboxylase and acetyl-CoA carboxylase. Mammals cannot synthesize biotin, while in bacteria, fungi, and plants it is synthesized from pimelate thioester through different pathways. In E. coli and many organisms, pimelate thioester is derived from malonyl-ACP. The pathway starts with the methylation to malonyl-ACP methyl ester, followed by the fatty acid chain elongation cycle to form pimeloyl-ACP methyl ester, which is then demethylated to form pimeloyl-ACP. Pimeloyl-ACP is converted to biotin through the final four steps in the biotin bicyclic ring assembly, which are conserved among biotin-producing organisms. In B. subtilis, biotin is derived from pimeloyl-ACP formed by oxidative cleavage of long-chain acyl-ACPs. Some bacteria synthesize biotin from pimeloyl-CoA derived from pimelate. Biotin is covalently attached to biotin-dependent carboxylase by biotin protein ligase, also known as holocarboxylase synthase in mammals, to form an active holocarboxylase. After degradation of the biotinylated carboxylase into biocytin, it is further degraded by biotinidase to release free biotin, which is recycled in holocarboxylase synthesis. Biotin is catabolized by beta-oxidation of the valeric acid side chain or oxidation of sulfur in the heterocyclic ring.

Modules complete in this genome:
- Biotin biosynthesis, pimeloyl-ACP/CoA => biotin (M00123)
- Biotin biosynthesis, BioW pathway, pimelate => pimeloyl-CoA => biotin (M00577)
